DTTP biosynthesis in Nitrincola tibetensis

Class: Pyrimidine metabolism. Proteins placed by automatic annotation (unreviewed entries).

Member: thymidylate synthase (EC 2.1.1.45). Genes: thyA (DN062_15725, A0A364NIF0)
  dUMP + (6R)-5,10-methylene-5,6,7,8-tetrahydrofolate = 7,8-dihydrofolate + dTMP [RHEA:12104]
